# Hormone signaling - Lipotes vexillifer (Yangtze River dolphin)
KEGG pathway lve04081
Organism: Lipotes vexillifer (Yangtze River dolphin) (Eukaryotes > Animals > Mammals > Artiodactyla)
The steps and any description are KEGG's general ones. This genome's genes are matched to them by orthology.
Class: Environmental Information Processing > Signaling molecules and interaction

Interactions and regulation (reference wiring, genes placed by orthology)
- Key: -> activation, -| inhibition, => induced expression, =| repressed expression, --- binding, -+- dissociation, ..> indirect effect, -/- lost interaction, ... state change.
- TRH -> TRHR
- TRHR -> GNAQ group (GNAQ, GNA11, GNA14, GNA15, GNB1, GNB2, GNB3, GNB4, GNB5, GNG2, GNG3, GNG4, GNG8, GNG10, GNG11, GNG13, GNGT1, 103069500 [GNG5], 103075492 [GNG5], 103089724 [GNGT1])
- GNAQ group -> PLCB4 group (PLCB4, PLCB1, PLCB3, PLCB2)
- NPPA -> NPR1; NPR3
- NPR1 -> 3',5'-Cyclic GMP
- 3',5'-Cyclic GMP -> PRKG1/PRKG2
- NPR3 -> GNAI2 group (GNAI2, GNAI3, GNAI1, GNAO1, GNB1, GNB2, GNB3, GNB4, GNB5, GNG2, GNG3, GNG4, GNG8, GNG10, GNG11, GNG13, GNGT1, 103069500 [GNG5], 103075492 [GNG5], 103089724 [GNGT1])
- GNAI2 group -| ADCY1 group (ADCY1, ADCY2, ADCY3, ADCY4, ADCY5, ADCY6, ADCY7, ADCY8, ADCY9)
- ADCY1 group -> 3',5'-Cyclic AMP
- 3',5'-Cyclic AMP -> PRKACA/PRKACB
- Urodilatin -> NPR3; NPR1
- GHRH -> GHRHR
- GHRHR -> GNAS group (GNAS, GNB1, GNB2, GNB3, GNB4, GNB5, GNG2, GNG3, GNG4, GNG8, GNG10, GNG11, GNG13, GNGT1, 103085385 [GNAS], 103069500 [GNG5], 103075492 [GNG5], 103089724 [GNGT1])
- GNAS group -> ADCY1 group
- SST -> SSTR1 group (SSTR1, SSTR2, SSTR3, SSTR4, SSTR5)
- SSTR1 group -> GNAI2 group
- GNRH1/GNRH2P -> GNRHR/103074337 [GNRHR]
- GNRHR/103074337 [GNRHR] -> GNAQ group; GNAS group
- CRH group (CRH, UCN, UCN3, UCN2) -> CRHR2/103090142 [CRHR1]
- CRHR2/103090142 [CRHR1] -> GNAQ group; GNAI2 group; GNAS group
- NPPB -> NPR1; NPR3
- NPPC -> NPR2; NPR3
- NPR2 -> 3',5'-Cyclic GMP
- L-Noradrenaline/L-Adrenaline -> ADRA1A/ADRA1B/ADRA1D; ADRA2A/ADRA2B/ADRA2C; ADRB1/ADRB2/ADRB3
- ADRB1/ADRB2/ADRB3 -> GNAS group; GNAI2 group
- ADRA2A/ADRA2B/ADRA2C -> GNAI2 group
- ADRA1A/ADRA1B/ADRA1D -> GNAQ group
- HCRT -> HCRTR1/HCRTR2
- HCRTR1/HCRTR2 -> GNAQ group; GNAS group
- PRLH -> PRLHR
- PRLHR -> GNAQ group; GNAI2 group
- AGT -> AGTR1; AGTR2
- AGTR2 -> GNAI2 group
- GNAI2 group -> NOS1
- AGTR1 -> GNAQ group
- HAMP -| SLC40A1
- Dopamine -> DRD1; DRD2/DRD3/DRD4; the complex of DRD1 + DRD2
- DRD2/DRD3/DRD4 -> GNAI2 group
- DRD1 -> GNAS group
- DRD1 -> GNAQ group
- DRD1 --- DRD2
- PMCH -> MCHR1/MCHR2
- MCHR1/MCHR2 -> GNAQ group; GNAI2 group
- OXT/103077121 [OXT] -> OXTR
- OXTR -> GNAQ group
- AVP -> AVPR1A/AVPR1B; AVPR2
- AVPR2 -> GNAQ group
- AVPR1A/AVPR1B -> GNAS group
- IGF1/IGF2 -> IGF1R
- IGF1R -> IRS1/IRS2/IRS4
- IRS1/IRS2/IRS4 -> PIK3CA group (PIK3CA, PIK3CB, PIK3CD, PIK3R1, PIK3R3, PIK3R2)
- INS -> INSR
- INSR -> IRS1/IRS2/IRS4
- GCG -> GCGR
- GCGR -> GNAS group; GNAQ group
- PENK/PDYN/PNOC -> OPRD1 group (OPRD1, OPRK1, OPRM1, OPRL1)
- OPRD1 group -> GNAQ group; GNAI2 group
- TSHB/CGA -> TSHR
- TSHR -> GNAS group; GNAQ group
- GH1 -> GHR
- GHR -> JAK2
- JAK2 -> STAT5A/STAT5B
- beta-Endorphin -> OPRD1 group
- EPO -> EPOR
- EPOR -> JAK2
- GHRL -> GHSR
- GHSR -> GNAS group; GNAQ group
- CALCR group (CALCR, RAMP1, RAMP2, RAMP3) -> GNAS group
- CGA/103074712 [FSHB] -> FSHR
- FSHR -> GNAS group
- 3',5'-Cyclic AMP -> RAPGEF3/RAPGEF4
- LHB/CGA -> LHCGR
- LHCGR -> GNAS group; GNAQ group
- alpha-Melanotropin/beta-Melanotropin/gamma-Melanotropin -> MC2R/MC3R/MC4R
- MC2R/MC3R/MC4R -> GNAS group; GNAI2 group; GNAQ group
- Corticotropin -> MC2R/MC3R/MC4R
- GAST -> CCKBR
- CCKBR -> GNAQ group; GNA12 group (GNA12, GNA13, GNB1, GNB2, GNB3, GNB4, GNB5, GNG2, GNG3, GNG4, GNG8, GNG10, GNG11, GNG13, GNGT1, 103069500 [GNG5], 103075492 [GNG5], 103089724 [GNGT1])
- GNA12 group -> RHOA
- GUCA2A/GUCA2B -> GUCY2C
- GUCY2C -> 3',5'-Cyclic GMP
- CCK -> CCKAR/CCKBR
- CCKAR/CCKBR -> GNAQ group; GNA12 group
- GIP -> GIPR
- GIPR -> GNAS group
- PRL -> PRLR
- PRLR -> JAK2
- JAK2 -> STAT3/STAT5A/STAT5B
- Triiodothyronine -> THRA/THRB
- VIP -> VIPR1/VIPR2
- VIPR1/VIPR2 -> GNAS group; GNAI2 group; GNAQ group
- Glucagon-like peptide 1 -> GLP1R
- GLP1R -> GNAS group; GNAQ group
- CALCB group (CALCB, 103069617 [CALC], 103076060 [CALC], 103090842 [CALC]) -> CALCR
- CALCR -> GNAS group; GNAI2 group; GNAQ group
- Triiodothyronine -> ITGAV/ITGB3
- ITGAV/ITGB3 -> PLCB4 group; SRC
- Thyroxine -> ITGAV/ITGB3
- Calcitonin gene-related peptide 1/Calcitonin gene-related peptide 2 -> CALCR
- MLN -> MLNR
- Estradiol-17beta -> ESR1/ESR2; GPER1
- GPER1 -> GNAS group
- ESR1/ESR2 -> SRC
- SRC -> PIK3CA group
- SMAD1/SMAD5/SMAD9 -> SMAD4
- PTH -> PTH1R
- PTH1R -> GNAQ group; GNAS group
- PTHLH -> PTH1R
- ADIPOQ -> ADIPOR1/ADIPOR2
- ADIPOR1/ADIPOR2 -> APPL1
- APPL1 -> STK11
- LEP -> LEPR
- LEPR -> JAK2
- THPO -> MPL
- MPL -> JAK2

Genes
- PIK3CA (103085303): phosphatidylinositol 4,5-bisphosphate 3-kinase catalytic subunit alpha isoform [K00922; EC 2.7.1.153]
- PIK3CB (103088756): phosphatidylinositol 4,5-bisphosphate 3-kinase catalytic subunit beta isoform [K00922; EC 2.7.1.153]
- PIK3CD (103089257): LOW QUALITY PROTEIN: phosphatidylinositol 4,5-bisphosphate 3-kinase catalytic subunit delta isoform [K00922; EC 2.7.1.153]
- DIO1 (103080109): type I iodothyronine deiodinase [K01562; EC 1.21.99.4]
- PIK3R1 (103070370): phosphatidylinositol 3-kinase regulatory subunit alpha isoform X1 [K02649]
- PIK3R3 (103078725): LOW QUALITY PROTEIN: phosphatidylinositol 3-kinase regulatory subunit gamma [K02649]
- PIK3R2 (103083960): phosphatidylinositol 3-kinase regulatory subunit beta [K02649]
- ADRA1A (103084741): alpha-1A adrenergic receptor [K04135]
- ADRA1B (103083430): alpha-1B adrenergic receptor [K04136]
- ADRA1D (103073579): alpha-1D adrenergic receptor [K04137]
- ADRA2A (103085955): alpha-2A adrenergic receptor [K04138]
- ADRA2B (103090019): alpha-2B adrenergic receptor [K04139]
- ADRA2C (103074700): alpha-2C adrenergic receptor [K04140]
- ADRB1 (103082012): beta-1 adrenergic receptor [K04141]
- ADRB2 (103071524): beta-2 adrenergic receptor [K04142]
- ADRB3 (103074465): LOW QUALITY PROTEIN: beta-3 adrenergic receptor [K04143]
- DRD1 (103077666): D(1A) dopamine receptor [K04144]
- DRD2 (103091269): D(2) dopamine receptor isoform X1 [K04145]
- DRD3 (103075834): D(3) dopamine receptor isoform X1 [K04146]
- DRD4 (103077762): LOW QUALITY PROTEIN: D(4) dopamine receptor [K04147]
- AGTR1 (103090648): type-1 angiotensin II receptor [K04166]
- AGTR2 (103072424): type-2 angiotensin II receptor-like [K04167]
- CCKAR (103077872): cholecystokinin receptor type A [K04194]
- CCKBR (103078567): gastrin\/cholecystokinin type B receptor isoform X1 [K04195]
- MC2R (103083957): adrenocorticotropic hormone receptor isoform X1 [K04200]
- MC3R (103079621): melanocortin receptor 3 [K04201]
- MC4R (103084384): melanocortin receptor 4 [K04202]
- OPRD1 (103083968): delta-type opioid receptor [K04213]
- OPRK1 (103070226): kappa-type opioid receptor [K04214]
- OPRM1 (103089621): mu-type opioid receptor isoform X1 [K04215]
- OPRL1 (103079141): nociceptin receptor isoform X1 [K04216]
- SSTR1 (103085366): somatostatin receptor type 1 [K04217]
- SSTR2 (103091199): somatostatin receptor type 2 [K04218]
- SSTR3 (103076809): somatostatin receptor type 3 [K04219]
- SSTR4 (103088108): LOW QUALITY PROTEIN: somatostatin receptor type 4 [K04220]
- SSTR5 (103076265): somatostatin receptor type 5 [K04221]
- AVPR1A (103084102): vasopressin V1a receptor [K04226]
- AVPR1B (103079749): vasopressin V1b receptor [K04227]
- AVPR2 (103069934): vasopressin V2 receptor [K04228]
- OXTR (103082873): oxytocin receptor [K04229]
- HCRTR1 (103087704): orexin receptor type 1 [K04238]
- HCRTR2 (103068336): orexin receptor type 2 [K04239]
- GPER1 (103071067): G-protein coupled estrogen receptor 1 [K04246]
- FSHR (103071815): follicle-stimulating hormone receptor-like isoform X1 [K04247]
- LHCGR (103091028): lutropin-choriogonadotropic hormone receptor isoform X1 [K04248]
- TSHR (103074120): thyrotropin receptor isoform X1 [K04249]
- 103074337: putative gonadotropin-releasing hormone II receptor-like [K04280]
- GNRHR (103079467): gonadotropin releasing hormone receptor [K04280]
- TRHR (103080066): thyrotropin-releasing hormone receptor [K04282]
- GHSR (103089904): growth hormone secretagogue receptor type 1 [K04284]
- PRLHR (103073195): prolactin-releasing peptide receptor [K04314]
- MCHR1 (103080939): melanin-concentrating hormone receptor 1 [K04320]
- PRKACA (103074112): cAMP-dependent protein kinase catalytic subunit alpha isoform X1 [K04345; EC 2.7.11.11]
- PRKACB (103077464): cAMP-dependent protein kinase catalytic subunit beta [K04345; EC 2.7.11.11]
- GNA12 (103069136): guanine nucleotide-binding protein subunit alpha-12 [K04346]
- RAPGEF4 (103078675): rap guanine nucleotide exchange factor 4 isoform X1 [K04351]
- JAK2 (103076804): tyrosine-protein kinase JAK2 [K04447; EC 2.7.10.2]
- SMAD4 (103084261): mothers against decapentaplegic homolog 4 [K04501]
- RHOA (103074732): transforming protein RhoA isoform X1 [K04513]
- INS (103085742): insulin [K04526]
- INSR (103085622): insulin receptor isoform X1 [K04527; EC 2.7.10.1]
- GNAO1 (103091025): guanine nucleotide-binding protein G(o) subunit alpha isoform X1 [K04534]
- GNB1 (103069235): guanine nucleotide-binding protein G(I)/G(S)/G(T) subunit beta-1 isoform X1 [K04536]
- GNB2 (103072092): guanine nucleotide-binding protein G(I)/G(S)/G(T) subunit beta-2 [K04537]
- GNB4 (103084472): guanine nucleotide-binding protein subunit beta-4 [K04538]
- GNB5 (103088923): guanine nucleotide-binding protein subunit beta-5 isoform X1 [K04539]
- GNG3 (103075748): guanine nucleotide-binding protein G(I)/G(S)/G(O) subunit gamma-3 [K04540]
- GNG4 (103082839): guanine nucleotide-binding protein G(I)/G(S)/G(O) subunit gamma-4 [K04541]
- 103069500: guanine nucleotide-binding protein G(I)/G(S)/G(O) subunit gamma-5 [K04542]
- 103075492: guanine nucleotide-binding protein G(I)/G(S)/G(O) subunit gamma-5 [K04542]
- GNG8 (103091114): guanine nucleotide-binding protein G(I)/G(S)/G(O) subunit gamma-8 [K04544]
- GNG10 (103089745): guanine nucleotide-binding protein G(I)/G(S)/G(O) subunit gamma-10 [K04545]
- GNG11 (103068686): guanine nucleotide-binding protein G(I)/G(S)/G(O) subunit gamma-11 [K04546]
- GNG13 (103077256): guanine nucleotide-binding protein G(I)/G(S)/G(O) subunit gamma-13 [K04547]
- GNGT1 (103068413): guanine nucleotide-binding protein G(T) subunit gamma-T1 [K04548]
- 103089724: guanine nucleotide-binding protein G(T) subunit gamma-T1 [K04548]
- CALCR (103076900): calcitonin receptor [K04576]
- 103090142: corticotropin-releasing factor receptor 1-like [K04578]
- CRHR2 (103085744): corticotropin-releasing factor receptor 2 isoform X1 [K04579]
- GIPR (103072957): gastric inhibitory polypeptide receptor [K04580]
- GLP1R (103086463): glucagon-like peptide 1 receptor [K04581]
- GCGR (103083609): glucagon receptor [K04583]
- GHRHR (103087131): growth hormone-releasing hormone receptor isoform X1 [K04584]
- PTH1R (103085399): parathyroid hormone\/parathyroid hormone-related peptide receptor isoform X1 [K04585]
- VIPR1 (103076661): vasoactive intestinal polypeptide receptor 1 isoform X1 [K04589]
- VIPR2 (103081433): vasoactive intestinal polypeptide receptor 2 [K04590]
- GNAI2 (103077308): LOW QUALITY PROTEIN: guanine nucleotide-binding protein G(i) subunit alpha-2 [K04630]
- GNAI3 (103080185): guanine nucleotide-binding protein G(k) subunit alpha [K04630]
- GNAI1 (103081367): guanine nucleotide-binding protein G(i) subunit alpha-1 isoform X1 [K04630]
- 103085385: guanine nucleotide-binding protein G(s) subunit alpha [K04632]
- GNAS (103089051): guanine nucleotide-binding protein G(s) subunit alpha isoforms XLas-like [K04632]
- GNAQ (103082420): guanine nucleotide-binding protein G(q) subunit alpha [K04634]
- GNA11 (103076924): guanine nucleotide-binding protein subunit alpha-11 [K04635]
- GNA14 (103082687): guanine nucleotide-binding protein subunit alpha-14 [K04636]
- GNA15 (103076648): guanine nucleotide-binding protein subunit alpha-15 [K04637]
- GNA13 (103071564): guanine nucleotide-binding protein subunit alpha-13 isoform X1 [K04639]
- AMH (103082776): muellerian-inhibiting factor [K04665]
- BMPR1A (103068998): bone morphogenetic protein receptor type-1A [K04673; EC 2.7.11.30]
- ACVR1 (103085459): activin receptor type-1 [K04675; EC 2.7.11.30]
- SMAD1 (103081175): mothers against decapentaplegic homolog 1 isoform X1 [K04676]
- STAT3 (103086495): signal transducer and activator of transcription 3 [K04692]
- MCHR2 (103073154): LOW QUALITY PROTEIN: melanin-concentrating hormone receptor 2 [K05054]
- LEPR (103074895): leptin receptor isoform X1 [K05062]
- EPOR (103090844): erythropoietin receptor [K05079]
- GHR (103069416): growth hormone receptor isoform X1 [K05080]
- PRLR (103079910): prolactin receptor isoform X1 [K05081]
- MPL (103080184): thrombopoietin receptor [K05082]
- IGF1R (103081291): insulin-like growth factor 1 receptor [K05087; EC 2.7.10.1]
- CCK (103077292): cholecystokinin [K05226]
- POMC (103077184): pro-opiomelanocortin [K05228]
- PMCH (103073463): pro-MCH [K05229]
- SST (103087046): somatostatin [K05237]
- AVP (103076585): vasopressin-neurophysin 2-copeptin [K05242]
- OXT (103076315): oxytocin-neurophysin 1 [K05243]
- 103077121: oxytocin-neurophysin 1-like [K05243]
- HCRT (103081540): orexin [K05246]
- 103074712: follitropin subunit beta-like [K05250]
- TSHB (103084958): thyrotropin subunit beta [K05251]
- GNRH1 (103070213): gonadotropin releasing hormone 1 [K05252]
- GNRH2P (103085292): gonadotropin releasing hormone 2 [K05252]
- TRH (103071669): LOW QUALITY PROTEIN: pro-thyrotropin-releasing hormone-like [K05253]
- GHRL (103081566): appetite-regulating hormone isoform X1 [K05254]
- CRH (103080538): corticoliberin [K05256]
- UCN3 (103068935): urocortin-3 [K05257]
- UCN2 (103089291): urocortin-2 [K05257]
- GIP (103078501): gastric inhibitory polypeptide [K05258]
- GCG (103087772): glucagon isoform X1 [K05259]
- GHRH (103072618): somatoliberin isoform X1 [K05260]
- PTH (103072377): parathyroid hormone [K05261]
- VIP (103091575): VIP peptides isoform X1 [K05264]
- MLN (103074711): promotilin [K05265]
- MLNR (103080531): LOW QUALITY PROTEIN: motilin receptor [K05266]
- PRLH (103073766): LOW QUALITY PROTEIN: prolactin-releasing peptide [K05269]
- LEP (103081197): leptin isoform X1 [K05424]
- EPO (103071263): erythropoietin [K05437]
- GH1 (103077460): somatotropin [K05438]
- PRL (103068298): prolactin-like isoform X1 [K05439]
- IGF1 (103078928): insulin-like growth factor I isoform X1 [K05459]
- THRA (103079896): thyroid hormone receptor alpha isoform X1 [K05547]
- SRC (103072342): proto-oncogene tyrosine-protein kinase Src [K05704; EC 2.7.10.2]
- PLCB4 (103078639): 1-phosphatidylinositol 4,5-bisphosphate phosphodiesterase beta-4 isoform X1 [K05858; EC 3.1.4.11]
- PLCB1 (103079287): 1-phosphatidylinositol 4,5-bisphosphate phosphodiesterase beta-1 isoform X1 [K05858; EC 3.1.4.11]
- PLCB3 (103083884): 1-phosphatidylinositol 4,5-bisphosphate phosphodiesterase beta-3 isoform X1 [K05858; EC 3.1.4.11]
- PLCB2 (103086280): 1-phosphatidylinositol 4,5-bisphosphate phosphodiesterase beta-2 [K05858; EC 3.1.4.11]
- ITGAV (103087072): integrin alpha-V [K06487]
- ITGB3 (103070292): integrin beta-3 isoform X1 [K06493]
- THPO (103089418): thrombopoietin isoform X1 [K06854]
- IRS2 (103088704): insulin receptor substrate 2 [K07187]
- ADIPOQ (103078347): adiponectin [K07296]
- ADIPOR1 (103073403): adiponectin receptor protein 1 [K07297]
- ADIPOR2 (103086786): adiponectin receptor protein 2 [K07297]
- STK11 (103070931): serine/threonine-protein kinase STK11 [K07298; EC 2.7.11.1]
- PRKG1 (103071917): cGMP-dependent protein kinase 1 isoform X1 [K07376; EC 2.7.11.12]
- GNB3 (103089752): guanine nucleotide-binding protein G(I)/G(S)/G(T) subunit beta-3 [K07825]
- GNG2 (103068747): guanine nucleotide-binding protein G(I)/G(S)/G(O) subunit gamma-2 [K07826]
- RAPGEF3 (103080613): rap guanine nucleotide exchange factor 3 [K08014]
- ADCY1 (103081539): adenylate cyclase type 1 [K08041; EC 4.6.1.1]
- ADCY2 (103084817): adenylate cyclase type 2 isoform X1 [K08042; EC 4.6.1.1]
- ADCY3 (103076182): adenylate cyclase type 3 [K08043; EC 4.6.1.1]
- ADCY4 (103075499): adenylate cyclase type 4 isoform X1 [K08044; EC 4.6.1.1]
- ADCY5 (103091169): adenylate cyclase type 5 isoform X1 [K08045; EC 4.6.1.1]
- ADCY6 (103075153): adenylate cyclase type 6 isoform X1 [K08046; EC 4.6.1.1]
- ADCY7 (103078677): adenylate cyclase type 7 [K08047; EC 4.6.1.1]
- ADCY8 (103085845): adenylate cyclase type 8 [K08048; EC 4.6.1.1]
- ADCY9 (103070451): adenylate cyclase type 9 [K08049; EC 4.6.1.1]
- SLC16A10 (103078167): monocarboxylate transporter 10 [K08187]
- SLC16A2 (103091353): monocarboxylate transporter 8 [K08231]
- THRB (103073082): thyroid hormone receptor beta isoform X1 [K08362]
- RAMP1 (103069263): receptor activity-modifying protein 1 isoform X1 [K08447]
- RAMP2 (103073640): receptor activity-modifying protein 2 [K08448]
- RAMP3 (103084174): receptor activity-modifying protein 3 [K08449]
- LHB (103086103): luteinizing hormone beta polypeptide [K08521]
- CGA (103072990): glycoprotein hormones, alpha polypeptide [K08522]
- ESR1 (103069191): estrogen receptor [K08550]
- ESR2 (103068725): estrogen receptor beta [K08551]
- APPL1 (103085402): DCC-interacting protein 13-alpha [K08733]
- SLCO1C1 (103070456): solute carrier organic anion transporter family member 1C1 isoform X1 [K08747]
- AGT (103078157): angiotensinogen [K09821]
- STAT5A (103082535): signal transducer and activator of transcription 5A isoform X1 [K11223]
- STAT5B (103082258): LOW QUALITY PROTEIN: signal transducer and activator of transcription 5B [K11224]
- GUCY2C (103081407): heat-stable enterotoxin receptor [K12320; EC 4.6.1.2]
- NPR1 (103088382): atrial natriuretic peptide receptor 1 [K12323; EC 4.6.1.2]
- NPR2 (103087466): atrial natriuretic peptide receptor 2 [K12324; EC 4.6.1.2]
- NPR3 (103077254): atrial natriuretic peptide clearance receptor [K12325]
- 103069617: calcitonin receptor-stimulating peptide 1-like [K12332]
- CALCB (103072530): calcitonin gene-related peptide 2 isoform X1 [K12332]
- 103076060: LOW QUALITY PROTEIN: calcitonin receptor-stimulating peptide 2-like [K12332]
- 103090842: calcitonin receptor-stimulating peptide 3-like [K12332]
- NPPA (103080153): natriuretic peptides A [K12334]
- NPPB (103080424): natriuretic peptides B [K12335]
- NPPC (103083791): C-type natriuretic peptide [K12336]
- NOS1 (103090138): nitric oxide synthase, brain [K13240; EC 1.14.13.39]
- BMPR1B (103077119): bone morphogenetic protein receptor type-1B isoform X1 [K13578; EC 2.7.11.30]
- GAST (103089032): gastrin [K13768]
- IGF2 (103084737): insulin-like growth factor II isoform X1 [K13769]
- SLC40A1 (103073979): solute carrier family 40 (iron-regulated transporter), member 1 [K14685]
- 103074782: LOW QUALITY PROTEIN: hephaestin-like [K14735; EC 1.16.3.1]
- HEPHL1 (103076240): hephaestin-like protein 1 [K14735; EC 1.16.3.1]
- PDYN (103070672): proenkephalin-B [K15840]
- IRS1 (103074278): insulin receptor substrate 1 [K16172]
- SMAD5 (103082423): mothers against decapentaplegic homolog 5 isoform X1 [K16790]
- SMAD9 (103070398): mothers against decapentaplegic homolog 9 isoform X1 [K16791]
- IRS4 (103068740): insulin receptor substrate 4 isoform X1 [K17446]
- DIO2 (103074814): LOW QUALITY PROTEIN: type II iodothyronine deiodinase-like [K17904; EC 1.21.99.4]
- PENK (103076845): proenkephalin-A [K18832]
- PRKG2 (103091057): cGMP-dependent protein kinase 2 isoform X1 [K19477; EC 2.7.11.12]
- PTHLH (103086852): LOW QUALITY PROTEIN: parathyroid hormone-like hormone [K22608]
- HAMP (103068790): hepcidin [K23106]
- UCN (103071179): urocortin [K23142]
- GUCA2A (103084125): guanylate cyclase activator 2 [K25556]
- GUCA2B (103084406): guanylate cyclase activator 2 [K25556]
- PNOC (103079985): LOW QUALITY PROTEIN: prepronociceptin [K25696]
